CTP biosynthesis via de novo pathway in Bordetella petrii DSM 12804

Class: Pyrimidine metabolism. Proteins placed by automatic annotation (unreviewed entries).

Sub-pathway: UDP from UMP (UMPK route)
Step 1 of 1: UMP kinase (EC 2.7.4.22). Genes: pyrH (Bpet2533, A9INV6)
  UMP + ATP = UDP + ADP [RHEA:24400]
